Organism: Pisum sativum
Source: MapMan bin assignment (PLAZA 5.0)

Genes assigned to this bin (1):
- Psat2g148040

MapMan bin: Cell cycle organisation > mitosis and meiosis > meiotic recombination > meiotic crossover > class I interference-sensitive crossover pathway > double Holliday junction resolving protein (MLH3)
Identifier: 13.3.5.5.1.6
Parent bin: Cell cycle organisation > mitosis and meiosis > meiotic recombination > meiotic crossover > class I interference-sensitive crossover pathway
